UMP biosynthesis via salvage pathway in Pipra filicauda

Class: Pyrimidine metabolism. Proteins placed by automatic annotation (unreviewed entries).

Sub-pathway: UMP from uridine
Step 1 of 1: uridine/cytidine kinase (EC 2.7.1.48). Genes: UCKL1 (A0A6J2FTG9), UCK2 (A0A6J2IA16)
  uridine + ATP = UMP + ADP + H(+) [RHEA:16825]
  cytidine + ATP = CMP + ADP + H(+) [RHEA:24674]
Step 1 of 1: uridine/cytidine kinase (EC 2.7.1.48). Genes: UCK1 (A0A6J2I4T7), LOC113997781 (A0A6J2I6H6), UCKL1 (A0A7R5KEJ9)
  cytidine + ATP = CMP + ADP + H(+) [RHEA:24674]
  uridine + ATP = UMP + ADP + H(+) [RHEA:16825]

Sub-pathway: uracil from uridine (phosphorylase route)
Step 1 of 1: uridine phosphorylase (EC 2.4.2.3); pyrimidine-nucleoside phosphorylase (EC 2.4.2.2). Genes: UPP1 (A0A6J2IH79), UPP2 (A0A7R5KHH7)
  uridine + phosphate = alpha-D-ribose 1-phosphate + uracil [RHEA:24388]
Step 1 of 1: uridine phosphorylase (EC 2.4.2.3); pyrimidine-nucleoside phosphorylase (EC 2.4.2.2). Genes: UPP2 (A0A6J2HT49)
  uridine + phosphate = alpha-D-ribose 1-phosphate + uracil [RHEA:24388]
  2'-deoxyuridine + phosphate = 2-deoxy-alpha-D-ribose 1-phosphate + uracil [RHEA:22824]
